Organism: Gordonia malaquae NBRC 108250. Proteins placed by automatic annotation (unreviewed entries).

Member: enoyl-[acyl-carrier-protein] reductase (NADH) (EC 1.3.1.9). Genes: fabI (GM1_010_00050, M3UV78)
  a 2,3-saturated acyl-[ACP] + NAD(+) = a (2E)-enoyl-[ACP] + NADH + H(+) [RHEA:10240]
  a 2,3-saturated acyl-CoA + NAD(+) = a (2E)-enoyl-CoA + NADH + H(+) [RHEA:18177]
Other members. Genes: fabF (GM1_004_01970, M3UTS3)

Pathway: mycolic acid biosynthesis (lipid metabolism) in Gordonia malaquae NBRC 108250.
